Organism: Ruminobacter amylophilus. Proteins placed by automatic annotation (unreviewed entries).

Sub-pathway: sirohydrochlorin from precorrin-2
Step 1 of 1: precorrin-2 dehydrogenase (EC 1.3.1.76). Genes: SAMN02910344_00096 (A0A662ZDZ9)
  precorrin-2 + NAD(+) = sirohydrochlorin + NADH + 2 H(+) [RHEA:15613]

Not placed at a step:
Other members. Genes: SAMN02910344_00098 (A0A662ZE78)

Pathway: siroheme biosynthesis (porphyrin-containing compound metabolism) in Ruminobacter amylophilus.
